# Pentose and glucuronate interconversions - Streptomyces cinereoruber
KEGG pathway scin00040
Organism: Streptomyces cinereoruber (Prokaryotes > Bacteria > Actinomycetota > Streptomyces)
Derived from the reference map by orthology, which does not show that the pathway is active here.
Class: Metabolism > Carbohydrate metabolism

Reactions:
UDP-glucose <=> UDP-glucuronate. UDP-glucose + H2O + 2 NAD+ <=> UDP-glucuronate + 2 NADH + 2 H+ (R00286, EC 1.1.1.22). Catalysed by UDPglucose 6-dehydrogenase: CP977_13555.
D-Xylulose <=> D-Xylulose 5-phosphate. ATP + D-Xylulose <=> ADP + D-Xylulose 5-phosphate (R01639, EC 2.7.1.17). Catalysed by xylulokinase: xylB (CP977_29860), CP977_11060.
D-Glucose 1-phosphate => UDP-glucose. UTP + D-Glucose 1-phosphate <=> Diphosphate + UDP-glucose (R00289, EC 2.7.7.9). Catalysed by UTP--glucose-1-phosphate uridylyltransferase: galU (CP977_14370).
D-Xylose <=> D-Xylulose (R01432, EC 5.3.1.5). Catalysed by xylose isomerase: xylA (CP977_29855).
Pectate => 4-(4-Deoxy-alpha-D-gluc-4-enuronosyl)-D-galacturonate. Pectate <=> 4-(4-Deoxy-alpha-D-gluc-4-enuronosyl)-D-galacturonate + Pectate (R02361, EC 4.2.2.2). Catalysed by pectate lyase: CP977_10895.
D-Ribulose 5-phosphate <=> D-Xylulose 5-phosphate (R01529, EC 5.1.3.1). Catalysed by ribulose-phosphate 3-epimerase: rpe (CP977_06305).
D-Ribulose <=> D-Ribulose 5-phosphate. ATP + D-Ribulose <=> ADP + D-Ribulose 5-phosphate (R01526, EC 2.7.1.16). Catalysed by L-ribulokinase: araB (CP977_29730).
L-Arabinose <=> L-Ribulose (R01761, EC 5.3.1.4). Catalysed by L-arabinose isomerase: CP977_29735.
L-Ribulose <=> L-Ribulose 5-phosphate. ATP + L-Ribulose <=> ADP + L-Ribulose 5-phosphate (R02439, EC 2.7.1.16). Catalysed by L-ribulokinase: araB.
L-Ribulose 5-phosphate <=> D-Xylulose 5-phosphate (R05850, EC 5.1.3.4). Catalysed by L-ribulose-5-phosphate 4-epimerase: araD (CP977_29740).
